PpGpp biosynthesis in Kribbella amoyensis

Class: Purine metabolism. Proteins placed by automatic annotation (unreviewed entries).

Sub-pathway: ppGpp from GTP
Step 1 of 2: GTP diphosphokinase (EC 2.7.6.5). Genes: FB561_6075 (A0A561C114)
  GTP + ATP = guanosine 3'-diphosphate 5'-triphosphate + AMP [RHEA:22088]
